# Chromatin organisation > chromatin structure > structure modulation

Organism: Aquilegia oxysepala
Source: MapMan bin assignment (PLAZA 5.0)

Chromatin organisation > chromatin structure > structure modulation > regulatory factor (DEK) (3):
Aqoxy1G04255, Aqoxy3G01661, Aqoxy4G02337

Identifier: 12.1.4
Parent bin: Chromatin organisation > chromatin structure
Child terms with annotated genes: Chromatin organisation > chromatin structure > structure modulation > regulatory factor (DEK) (3)
